L-kynurenine degradation in Labrus bergylta

Class: Amino-acid degradation. Proteins placed by automatic annotation (unreviewed entries).

Sub-pathway: L-alanine and anthranilate from L-kynurenine
Step 1 of 1: kynureninase (EC 3.7.1.3). Genes: KYNU (A0A3Q3FET4)
  L-kynurenine + H2O = anthranilate + L-alanine + H(+) [RHEA:16813]
  3-hydroxy-L-kynurenine + H2O = 3-hydroxyanthranilate + L-alanine + H(+) [RHEA:25143]
Step 1 of 1: kynureninase (EC 3.7.1.3). Genes: KYNU (A0A3Q3F3Q0)
  3-hydroxy-L-kynurenine + H2O = 3-hydroxyanthranilate + L-alanine + H(+) [RHEA:25143]
  L-kynurenine + H2O = anthranilate + L-alanine + H(+) [RHEA:16813]

Sub-pathway: kynurenate from L-kynurenine
Step 1 of 2: kynurenine--oxoglutarate transaminase (EC 2.6.1.7); cysteine-S-conjugate beta-lyase (EC 4.4.1.13); kynurenine--glyoxylate transaminase (EC 2.6.1.63). Genes: ENSLBEG00000027552.1 (A0A3Q3H0Q4)
  L-kynurenine + 2-oxoglutarate = kynurenate + L-glutamate + H2O [RHEA:65560]
  an S-substituted L-cysteine + H2O = a thiol + pyruvate + NH4(+) [RHEA:18121]
  L-kynurenine + glyoxylate = kynurenate + glycine + H2O [RHEA:65896]
  3-hydroxy-L-kynurenine + glyoxylate = xanthurenate + glycine + H2O [RHEA:65900]
